Organism: Durio zibethinus
Source: MapMan bin assignment (PLAZA 5.0)

Genes assigned to this bin (1):
- Duzib093G1710

MapMan bin: Vesicle trafficking > post-Golgi trafficking > vesicle tethering > RAB-GTPase membrane association > RAB-GTPase geranylgeranyltransferase (RGT) complex > subunit alpha
Identifier: 22.3.4.4.1.1
Parent bin: Vesicle trafficking > post-Golgi trafficking > vesicle tethering > RAB-GTPase membrane association > RAB-GTPase geranylgeranyltransferase (RGT) complex
